AMP biosynthesis via salvage pathway in Trujillonella endophytica

Class: Purine metabolism. Proteins placed by automatic annotation (unreviewed entries).

Sub-pathway: AMP from ADP
Step 1 of 1: adenylate kinase (EC 2.7.4.3). Genes: adk (SAMN05660991_01218, A0A1H8RNF9)
  AMP + ATP = 2 ADP [RHEA:12973]

Sub-pathway: AMP from adenine
Step 1 of 1: adenine phosphoribosyltransferase (EC 2.4.2.7). Genes: apt (SAMN05660991_02538, A0A1H8TY04)
  AMP + diphosphate = 5-phospho-alpha-D-ribose 1-diphosphate + adenine [RHEA:16609]
